Multi-process regulation > phosphatidylinositol and inositol phosphate system > degradation > phosphatidylinositol phospholipase C (PI-PLC)
Zostera marina, MapMan bin assignment (PLAZA 5.0)

Identifier: 27.5.2.8
Parent bin: Multi-process regulation > phosphatidylinositol and inositol phosphate system > degradation

Genes assigned to this bin (10):
- Zosma01g17240
- Zosma01g17250
- Zosma01g17310
- Zosma01g17340
- Zosma01g17380
- Zosma01g17400
- Zosma01g17410
- Zosma02g21570
- Zosma06g21380
- Zosma06g21480
